SMAC (DIABLO) binds to IAPs

Organism: Mus musculus
Source: Reactome R-MMU-111463

Inferred computationally, by protein orthology, from the curated human pathway; names of forms and residue numbers follow that pathway's proteins.

Parent pathway: SMAC, XIAP-regulated apoptotic response

PMID: 11140638, 18521960, 12042762, 11140637, 20957035, 10972280, 18619610, 10929711, 9230442

Steps (the source gives no order):

Reaction 1: SMAC binds XIAP:Caspase-7
Inputs: DIABLO dimer + XIAP:Caspase-7
Outputs: DIABLO:XIAP:Caspase-7
Compartment: cytosol
Where:
  DIABLO dimer = complex of 2 DIABLO
  XIAP:Caspase-7 = complex of Caspase-7, 2 XIAP
  Caspase-7 = complex of 2 CASP7(24-198):CASP7(207-303)
  CASP7(24-198):CASP7(207-303) = complex of CASP7(207-303), CASP7(24-198)
  DIABLO:XIAP:Caspase-7 = complex of DIABLO dimer, XIAP:Caspase-7
PMID: 15650747, 11140638, 14960576, 18619610, 10972280, 11257231, 9230442
Follows, from another pathway: Release of SMAC (DIABLO) from mitochondria (in Release of apoptotic factors from the mitochondria)
Leads on, in another pathway, to: Dissociation of Caspase-7 from DIABLO:XIAP:Caspase-7 (in SMAC(DIABLO)-mediated dissociation of IAP:caspase complexes)

Reaction 2: SMAC (DIABLO) binds XIAP
Inputs: 2 XIAP + DIABLO dimer
Outputs: DIABLO dimer:XIAP
Compartment: cytosol
Where:
  DIABLO dimer:XIAP = complex of 2 XIAP, DIABLO dimer
PMID: 11140638, 11242052, 20957035, 10972280, 18619610, 10929711, 18307314, 11257231
Follows, from another pathway: Release of SMAC (DIABLO) from mitochondria (in Release of apoptotic factors from the mitochondria)

Participating genes (3): Casp7, Diablo, Xiap